A KEGG organism pathway
Organism: Helicobacter heilmannii (Prokaryotes > Bacteria > Campylobacterota > Helicobacter)
Derived from the reference map by orthology, which does not show that the pathway is active here.

## Reactions
- L-Tyrosine <=> 3-(4-Hydroxyphenyl)pyruvate. L-Tyrosine + 2-Oxoglutarate <=> 3-(4-Hydroxyphenyl)pyruvate + L-Glutamate (R00734, EC 2.6.1.1). Catalysed by aspartate aminotransferase: BN341_7130.
- Succinate semialdehyde => Succinate. Succinate semialdehyde + NAD+ + H2O <=> Succinate + NADH + H+ (R00713, EC 1.2.1.16). Catalysed by succinate-semialdehyde dehydrogenase / glutarate-semialdehyde dehydrogenase: BN341_13570.
- Succinate semialdehyde => Succinate. Succinate semialdehyde + NADP+ + H2O <=> Succinate + NADPH + H+ (R00714, EC 1.2.1.16, 1.2.1.79). Catalysed by succinate-semialdehyde dehydrogenase / glutarate-semialdehyde dehydrogenase: BN341_13570.

The pathway described above: Tyrosine metabolism - Helicobacter heilmannii
KEGG pathway hhm00350
Class: Metabolism > Amino acid metabolism
